Gm867
Organism: Mus musculus (translated from human by orthology)
Identifier: A0A1W2P7T4

Regulation collected from pathway and interaction resources:
Binding partners, no direction known: Kctd21 [HINT, HuRI; PMID 33961781]; Limk1 [HINT, HuRI; PMID 33961781]